"misc > gluco-, galacto- and mannosidases > alpha-galactosidase;misc > gluco-, galacto- and mannosidases;major CHO metabolism > degradation
Chlamydomonas reinhardtii, MapMan bin assignment (MapMan 3, JGI v5.5)

Parent bin: "misc > gluco-, galacto- and mannosidases > alpha-galactosidase;misc > gluco-, galacto- and mannosidases;major CHO metabolism
Child terms with annotated genes: "misc > gluco-, galacto- and mannosidases > alpha-galactosidase;misc > gluco-, galacto- and mannosidases;major CHO metabolism > degradation > starch (1)

"misc > gluco-, galacto- and mannosidases > alpha-galactosidase;misc > gluco-, galacto- and mannosidases;major CHO metabolism > degradation > starch (1):
CHLRE_03g190500v5
